MapMan bin: Protein biosynthesis > organelle machinery > plastidial ribosome > large ribosomal subunit proteome > component psRPL1
Species: Tripterygium wilfordii
Database: MapMan bin assignment (PLAZA 5.0)
Identifier: 17.7.2.1.1
Parent bin: Protein biosynthesis > organelle machinery > plastidial ribosome > large ribosomal subunit proteome

Genes assigned to this bin (2):
- TWI09G0847
- TWI53G1933
